A KEGG organism pathway
Organism: Camellia sinensis (tea plant) (Eukaryotes > Plants > Eudicots > Tea family)
The steps and any description are KEGG's general ones. This genome's genes are matched to them by orthology.

Reaction sequence 1:
1) L-Glutamate => 4-Aminobutanoate. L-Glutamate <=> 4-Aminobutanoate + CO2 (R00261, EC 4.1.1.15). Catalysed by glutamate decarboxylase: 114264323, 114264324, 114272853.
2) 4-Aminobutanoate <=> Succinate semialdehyde. 4-Aminobutanoate + Pyruvate <=> Succinate semialdehyde + L-Alanine (R10178, EC 2.6.1.96). Catalysed by 4-aminobutyrate---pyruvate transaminase: POP2 (114281740).
3) Succinate semialdehyde => Succinate. Succinate semialdehyde + NAD+ + H2O <=> Succinate + NADH + H+ (R00713, EC 1.2.1.24). Catalysed by succinate-semialdehyde dehydrogenase, mitochondrial: ALDH5F1 (114321080).

Further reactions:
- L-Glutamate <=> Ammonia + 2-Oxoglutarate. L-Glutamate + NAD+ + H2O <=> 2-Oxoglutarate + Ammonia + NADH + H+ (R00243, EC 1.4.1.3). Catalysed by glutamate dehydrogenase (NAD(P)+): 114292754, 114292756, 114302347, GDH1 (114308783), 114314260, 114319915.
- L-Glutamine + 2-Oxoglutarate => L-Glutamate. 2 L-Glutamate + NAD+ <=> L-Glutamine + 2-Oxoglutarate + NADH + H+ (R00093, EC 1.4.1.14). Catalysed by glutamate synthase (NADH): 114285508, 114310758.
- L-Glutamate <=> Ammonia + 2-Oxoglutarate. L-Glutamate + NADP+ + H2O <=> 2-Oxoglutarate + Ammonia + NADPH + H+ (R00248, EC 1.4.1.3, 1.4.1.4). Catalysed by glutamate dehydrogenase (NAD(P)+): 114292754, 114292756, 114302347, GDH1, 114314260, 114319915; glutamate dehydrogenase (NADP+): 114283566.
- L-Glutamate => L-Glutamine. ATP + L-Glutamate + Ammonia <=> ADP + Orthophosphate + L-Glutamine (R00253, EC 6.3.1.2). Catalysed by glutamine synthetase: 114264211, 114266034, 114271232, 114305687, 114310255, GS2 (114316917), 114323283.
- L-Glutamine => Ammonia + L-Glutamate. L-Glutamine + H2O <=> L-Glutamate + Ammonia (R00256, EC 6.3.5.5). Catalysed by carbamoyl-phosphate synthase large subunit: 114258116, 114262335.
- L-Glutamine => Carbamoyl phosphate. 2 ATP + L-Glutamine + HCO3- + H2O <=> 2 ADP + Orthophosphate + L-Glutamate + Carbamoyl phosphate (R00575, EC 6.3.5.5). Catalysed by carbamoyl-phosphate synthase large subunit: 114258116, 114262335.
- 2-Oxoglutaramate => 2-Oxoglutarate. 2-Oxoglutaramate + H2O <=> 2-Oxoglutarate + Ammonia (R00269, EC 3.5.1.3). Catalysed by omega-amidase: 114276890, 114298617, 114305766, 114314042.
- L-Glutamine => D-Glucosamine 6-phosphate. L-Glutamine + D-Fructose 6-phosphate <=> L-Glutamate + D-Glucosamine 6-phosphate (R00768, EC 2.6.1.16). Catalysed by glutamine---fructose-6-phosphate transaminase (isomerizing): 114285290, GFAT (114285811).
- L-Glutamine => 5-Phosphoribosylamine. 5-Phosphoribosylamine + Diphosphate + L-Glutamate <=> L-Glutamine + 5-Phospho-alpha-D-ribose 1-diphosphate + H2O (R01072, EC 2.4.2.14). Catalysed by amidophosphoribosyltransferase: 114267314, 114278562, 114307059, 114311718.
- (S)-1-Pyrroline-5-carboxylate <=> L-Glutamate. (S)-1-Pyrroline-5-carboxylate + NAD+ + 2 H2O <=> L-Glutamate + NADH + H+ (R00707, EC 1.2.1.88). Catalysed by 1-pyrroline-5-carboxylate dehydrogenase: ALDH12A1 (114318330).
- (S)-1-Pyrroline-5-carboxylate <=> L-Glutamate. (S)-1-Pyrroline-5-carboxylate + NADP+ + 2 H2O <=> L-Glutamate + NADPH + H+ (R00708, EC 1.2.1.88). Catalysed by 1-pyrroline-5-carboxylate dehydrogenase: ALDH12A1.
- L-Alanine <=> Pyruvate. L-Alanine + 2-Oxoglutarate <=> Pyruvate + L-Glutamate (R00258, EC 2.6.1.2). Catalysed by alanine transaminase: ALAAT2 (114320707); glutamate--glyoxylate aminotransferase: 114301050, AOAT2 (114311865).
- L-Alanine => Pyruvate. L-Alanine + Glyoxylate <=> Pyruvate + Glycine (R00369, EC 2.6.1.44). Catalysed by alanine-glyoxylate transaminase / (R)-3-amino-2-methylpropionate-pyruvate transaminase: 114278956, AGT2 (114279659), 114281666, 114299363; alanine-glyoxylate transaminase / serine-glyoxylate transaminase / serine-pyruvate transaminase: 114263857, 114276960; glutamate--glyoxylate aminotransferase: 114301050, AOAT2.
- 2-Oxosuccinamate => Oxaloacetate. 2-Oxosuccinamate + H2O <=> Oxaloacetate + Ammonia (R00348, EC 3.5.1.3). Catalysed by omega-amidase: 114276890, 114298617, 114305766, 114314042.
- L-Aspartate <=> Oxaloacetate. L-Aspartate + 2-Oxoglutarate <=> Oxaloacetate + L-Glutamate (R00355, EC 2.6.1.1). Catalysed by aspartate aminotransferase, chloroplastic: ASP5 (114292082); aspartate aminotransferase, cytoplasmic: ASP3 (114321793); aspartate aminotransferase, mitochondrial: ASP1 (114259858), 114272362.
- L-Aspartate => Oxaloacetate. L-Aspartate + H2O + Oxygen <=> Oxaloacetate + Ammonia + Hydrogen peroxide (R00357, EC 1.4.3.16). Catalysed by L-aspartate oxidase: AO (114277264), 114299115.
- L-Asparagine => L-Aspartate. L-Asparagine + H2O <=> L-Aspartate + Ammonia (R00485, EC 3.5.1.1). Catalysed by L-asparaginase / beta-aspartyl-peptidase: 114281779, 114281780, ASPGA1 (114296705), 114317971.
- L-Aspartate <=> L-Asparagine. ATP + L-Aspartate + L-Glutamine + H2O <=> AMP + Diphosphate + L-Asparagine + L-Glutamate (R00578, EC 6.3.5.4). Catalysed by asparagine synthase (glutamine-hydrolysing): 114277699, 114318021, 114320620.
- L-Aspartate => N6-(1,2-Dicarboxyethyl)-AMP. GTP + IMP + L-Aspartate <=> GDP + Orthophosphate + N6-(1,2-Dicarboxyethyl)-AMP (R01135, EC 6.3.4.4). Catalysed by adenylosuccinate synthase: 114259814, 114262677, 114262687, 114291093, 114311730.
- N6-(1,2-Dicarboxyethyl)-AMP => Fumarate. N6-(1,2-Dicarboxyethyl)-AMP <=> Fumarate + AMP (R01083, EC 4.3.2.2). Catalysed by adenylosuccinate lyase: 114262762, 114263572, 114274913, 114291307, 114294153.
- L-Aspartate => N-Carbamoyl-L-aspartate. Carbamoyl phosphate + L-Aspartate <=> Orthophosphate + N-Carbamoyl-L-aspartate (R01397, EC 2.1.3.2). Catalysed by aspartate carbamoyltransferase catalytic subunit: 114280105, 114281763, 114281764, 114282523, 114295596, 114308611.
- L-Aspartate => N-(L-Arginino)succinate. ATP + L-Citrulline + L-Aspartate <=> AMP + Diphosphate + N-(L-Arginino)succinate (R01954, EC 6.3.4.5). Catalysed by argininosuccinate synthase: 114315579, 114316200.
- N-(L-Arginino)succinate => Fumarate. N-(L-Arginino)succinate <=> Fumarate + L-Arginine (R01086, EC 4.3.2.1). Catalysed by argininosuccinate lyase: 114286003.

Compounds on the reference map, across all species:
Ammonia; Pyruvate; L-Glutamate; 2-Oxoglutarate; Oxaloacetate; L-Alanine; Succinate; L-Aspartate; L-Glutamine; Fumarate; L-Asparagine; Citrate; Carbamoyl phosphate; Succinate semialdehyde; 4-Aminobutanoate; D-Glucosamine 6-phosphate; D-Aspartate; N-Carbamoyl-L-aspartate; 2-Oxoglutaramate; N-Acetyl-L-aspartate; 2-Oxosuccinamate; 5-Phosphoribosylamine; N-(L-Arginino)succinate; N6-(1,2-Dicarboxyethyl)-AMP; (S)-1-Pyrroline-5-carboxylate; N-Acetylaspartylglutamate; beta-Citryl-L-glutamate; N-Acetylaspartylglutamylglutamate

This pathway is Alanine, aspartate and glutamate metabolism - Camellia sinensis (tea plant).
KEGG pathway csin00250
Class: Metabolism > Amino acid metabolism

Modules complete in this genome:
- GABA (gamma-Aminobutyrate) shunt (M00027)

Related pathways:
- Glycolysis / Gluconeogenesis; Citrate cycle (TCA cycle); Arginine biosynthesis; Purine metabolism; Pyrimidine metabolism; Glycine, serine and threonine metabolism; Monobactam biosynthesis; Lysine biosynthesis; Arginine and proline metabolism; Histidine metabolism; beta-Alanine metabolism; Cyanoamino acid metabolism; D-Amino acid metabolism; Glutathione metabolism; Amino sugar and nucleotide sugar metabolism; Pyruvate metabolism; Glyoxylate and dicarboxylate metabolism; Butanoate metabolism; C5-Branched dibasic acid metabolism; Nicotinate and nicotinamide metabolism; Pantothenate and CoA biosynthesis; Porphyrin metabolism; Nitrogen metabolism
